Lipoprotein biosynthesis (signal peptide cleavage) in Novosphingobium hassiacum

Class: Protein modification. Proteins placed by automatic annotation (unreviewed entries).

Other members. Genes: lspA (GGQ88_001337, A0A7W5ZUA5)
